Thiamine diphosphate biosynthesis in Hyunsoonleella flava

Class: Cofactor biosynthesis. Proteins placed by automatic annotation (unreviewed entries).

Sub-pathway: thiamine diphosphate from thiamine phosphate
Step 1 of 1: thiamine-phosphate kinase (EC 2.7.4.16). Genes: thiL (EYD45_09800, A0A4Q9FE60)
  thiamine phosphate + ATP = thiamine diphosphate + ADP [RHEA:15913]
